# Butanoate metabolism - Enterococcus silesiacus
KEGG pathway ess00650
Organism: Enterococcus silesiacus (Prokaryotes > Bacteria > Bacilli > Enterococcus)
The steps and any description are KEGG's general ones. This genome's genes are matched to them by orthology.
Class: Metabolism > Carbohydrate metabolism

## Reactions
  Acetyl-CoA <=> Acetoacetyl-CoA. 2 Acetyl-CoA <=> CoA + Acetoacetyl-CoA (R00238, EC 2.3.1.9). Catalysed by acetyl-CoA C-acetyltransferase: ATZ33_10610.
  Acetoacetyl-CoA + Acetyl-CoA => (S)-3-Hydroxy-3-methylglutaryl-CoA. (S)-3-Hydroxy-3-methylglutaryl-CoA + CoA <=> Acetyl-CoA + H2O + Acetoacetyl-CoA (R01978, EC 2.3.3.10). Catalysed by hydroxymethylglutaryl-CoA synthase: ATZ33_03535.
  Acetoacetyl-CoA <=> Acetoacetate. Acetoacetyl-CoA + Acetate <=> Acetoacetate + Acetyl-CoA (R01359, EC 2.8.3.8). Catalysed by acetate CoA/acetoacetate CoA-transferase alpha subunit: ATZ33_10620; acetate CoA/acetoacetate CoA-transferase beta subunit: ATZ33_10615.
  Pyruvate => Acetyl-CoA. Acetyl-CoA + Formate <=> CoA + Pyruvate (R00212, EC 2.3.1.54). Catalysed by formate C-acetyltransferase: ATZ33_04505.
  Pyruvate => (S)-2-Acetolactate. (S)-2-Acetolactate + CO2 <=> 2 Pyruvate (R00226, EC 2.2.1.6). Catalysed by acetolactate synthase I/II/III large subunit: ATZ33_02740, ATZ33_07870; acetolactate synthase I/III small subunit: ATZ33_07865.
  (S)-2-Acetolactate => (R)-Acetoin. (S)-2-Acetolactate <=> (R)-Acetoin + CO2 (R02948, EC 4.1.1.5). Catalysed by acetolactate decarboxylase: ATZ33_02745.
  Pyruvate => Acetyl-CoA. 2 Reduced ferredoxin + Acetyl-CoA + CO2 + 2 H+ <=> 2 Oxidized ferredoxin + Pyruvate + CoA (R01196, EC 1.2.7.1). Catalysed by pyruvate-ferredoxin/flavodoxin oxidoreductase: ATZ33_06920, ATZ33_18120.
  Butanal => Butanoyl-CoA. Butanal + CoA + NAD+ <=> Butanoyl-CoA + NADH + H+ (R01172, EC 1.2.1.10). Catalysed by acetaldehyde dehydrogenase (acetylating): ATZ33_04235, ATZ33_06395; acetaldehyde dehydrogenase / alcohol dehydrogenase: ATZ33_16710.
  Butanoyl-CoA <=> Butanoic acid. Butanoyl-CoA + Acetate <=> Butanoic acid + Acetyl-CoA (R01179, EC 2.8.3.8). Catalysed by acetate CoA/acetoacetate CoA-transferase alpha subunit: ATZ33_10620; acetate CoA/acetoacetate CoA-transferase beta subunit: ATZ33_10615.
  Crotonoyl-CoA <=> (S)-3-Hydroxybutanoyl-CoA. (S)-3-Hydroxybutanoyl-CoA <=> Crotonoyl-CoA + H2O (R03026, EC 4.2.1.150). Catalysed by short-chain-enoyl-CoA hydratase: ATZ33_03090.
  (S)-3-Hydroxybutanoyl-CoA <=> Acetoacetyl-CoA. (S)-3-Hydroxybutanoyl-CoA + NADP+ <=> Acetoacetyl-CoA + NADPH + H+ (R01976, EC 1.1.1.157). Catalysed by 3-hydroxybutyryl-CoA dehydrogenase: ATZ33_00100, ATZ33_03100.
  Glutaconyl-1-CoA => Crotonoyl-CoA. Glutaconyl-1-CoA <=> Crotonoyl-CoA + CO2 (R03028, EC 1.3.8.6, 7.2.4.5). Catalysed by carboxybiotin decarboxylase: ATZ33_01950; glutaconyl-CoA/methylmalonyl-CoA decarboxylase subunit gamma: ATZ33_01945.

## Compounds on the reference map, across all species
Pyruvate; Acetyl-CoA; L-Glutamate; 2-Oxoglutarate; Succinate; Succinyl-CoA; Fumarate; Methanol; Butanoyl-CoA; Acetoacetate; Acetone; Succinate semialdehyde; Butanoic acid; Acetoacetyl-CoA; 4-Aminobutanoate; (S)-3-Hydroxy-3-methylglutaryl-CoA; (R)-Malate; Diacetyl; (R)-Acetoin; Crotonoyl-CoA; 4-Hydroxybutanoic acid; (R)-3-Hydroxybutanoate; (S)-3-Hydroxybutanoyl-CoA; Maleic acid; Butanal; (S)-Acetoin; Propan-2-ol; Vinylacetyl-CoA; Glutaconyl-1-CoA; Butanoylphosphate; 2-Hydroxyglutarate; (R,R)-Butane-2,3-diol; (S,S)-Butane-2,3-diol; 2-Hydroxyglutaryl-CoA; (R)-3-Hydroxybutanoyl-CoA; (R)-3-((R)-3-Hydroxybutanoyloxy)butanoate; (S)-2-Acetolactate; 1-Butanol; Poly-beta-hydroxybutyrate; 3-Butynoate; 3-Butyn-1-al; 3-Butyn-1-ol; 4-Hydroxybutyryl-CoA; Methyl acetate; meso-2,3-Butanediol; Propane; Butane

## Related pathways
  Glycolysis / Gluconeogenesis; Citrate cycle (TCA cycle); Alanine, aspartate and glutamate metabolism; Arginine and proline metabolism; Pyruvate metabolism; Vitamin B6 metabolism
